One subsystem of AGORA2 Enterobacter cloacae ERR2221114, a genome-scale metabolic model of Enterobacter cloacae ERR2221114, version 2.01: 16 reactions and 16 genes.

reaction | equation | compartment | EC | gene rule | PMID
arabinose-5-phosphate isomerase | D-ribulose 5-phosphate(2-) <-> D-Arabinose 5-phosphate | cytosol | 5.3.1.13 | ERR2221114.contigs.RAST.CDS.1884 | -
altronate hydrolase | D-Altronate -> 2-Dehydro-3-deoxy-D-gluconate + Water | cytosol | 4.2.1.7 | ERR2221114.contigs.RAST.CDS.1796 | -
2-dehydro-3-deoxygluconokinase | 2-Dehydro-3-deoxy-D-gluconate + ATP -> 2-Dehydro-3-deoxy-D-gluconate 6-phosphate + ADP + proton | cytosol | 2.7.1.178, 2.7.1.45 | ERR2221114.contigs.RAST.CDS.535 | -
L-arabinose isomerase | L-arabinose <-> L-Ribulose | cytosol | 5.3.1.4 | ERR2221114.contigs.RAST.CDS.3507 | -
glucuronate isomerase (D-glucuronate) | D-glucuronate <-> D-Fructuronate | cytosol | 5.3.1.12 | ERR2221114.contigs.RAST.CDS.1797 | -
Mannonate oxidoreductase | D-Mannonate + Nicotinamide adenine dinucleotide <-> D-Fructuronate + proton + Nicotinamide adenine dinucleotide - reduced | cytosol | 1.1.1.57 | ERR2221114.contigs.RAST.CDS.3613 or ERR2221114.contigs.RAST.CDS.2555 | -
glucuronate isomerase (D-galacturonate) | D-Galacturonate <-> D-Tagaturonate | cytosol | 5.3.1.12 | ERR2221114.contigs.RAST.CDS.1797 | -
tagaturonate reductase | D-Altronate + Nicotinamide adenine dinucleotide <-> proton + Nicotinamide adenine dinucleotide - reduced + D-Tagaturonate | cytosol | 1.1.1.58 | ERR2221114.contigs.RAST.CDS.2134 | -
3-keto-L-gulonate 6-phosphate decarboxylase | 3-keto-L-gulonate-6-phosphate + proton -> Carbon dioxide + L-Xylulose 5-phosphate | cytosol | 4.1.1.85 | ERR2221114.contigs.RAST.CDS.1702 | -
L-ribulose-5-phosphate 3-epimerase | L-Ribulose 5-phosphate <-> L-Xylulose 5-phosphate | cytosol | 5.1.3.22, 5.-.-.- | ERR2221114.contigs.RAST.CDS.1701 | -
D-mannonate hydrolyase | D-Mannonate -> 2-Dehydro-3-deoxy-D-gluconate + Water | cytosol | 4.2.1.8 | ERR2221114.contigs.RAST.CDS.3612 | -
L-ribulose-phosphate 4-epimerase | L-Ribulose 5-phosphate <-> D-xylulose 5-phosphate(2-) | cytosol | 5.1.3.4 | ERR2221114.contigs.RAST.CDS.3508 or ERR2221114.contigs.RAST.CDS.774 | -
Rhamnulokinase | ATP + L-xylulose <-> ADP + proton + L-Xylulose 1-phosphate | cytosol | 2.7.1.5 | ERR2221114.contigs.RAST.CDS.2908 | -
xylose isomerase | aldehydo-D-xylose <-> D-xylulose | cytosol | 5.3.1.5 | ERR2221114.contigs.RAST.CDS.756 | -
3-Dehydro-L-gulonate:NAD+ 2-oxidoreductase | 3-dehydro-L-gulonate + Nicotinamide adenine dinucleotide phosphate <-> (4R,5S)-4,5,6-trihydroxy-2,3-dioxohexanoate + proton + Nicotinamide adenine dinucleotide phosphate - reduced | cytosol | 1.1.1.130 | ERR2221114.contigs.RAST.CDS.767 | -
2,3 dioxo-L-gulonate reductase | (4R,5S)-4,5,6-trihydroxy-2,3-dioxohexanoate + proton + Nicotinamide adenine dinucleotide - reduced -> 3-dehydro-L-gulonate + Nicotinamide adenine dinucleotide | cytosol | 1.1.1.- | ERR2221114.contigs.RAST.CDS.767 | -

Genes: ERR2221114.contigs.RAST.CDS.767, ERR2221114.contigs.RAST.CDS.1884, ERR2221114.contigs.RAST.CDS.1796, ERR2221114.contigs.RAST.CDS.3507, ERR2221114.contigs.RAST.CDS.535, ERR2221114.contigs.RAST.CDS.1797, ERR2221114.contigs.RAST.CDS.1702, ERR2221114.contigs.RAST.CDS.3613, ERR2221114.contigs.RAST.CDS.2555, ERR2221114.contigs.RAST.CDS.3612, ERR2221114.contigs.RAST.CDS.1701, ERR2221114.contigs.RAST.CDS.3508, ERR2221114.contigs.RAST.CDS.774, ERR2221114.contigs.RAST.CDS.2908, ERR2221114.contigs.RAST.CDS.2134, ERR2221114.contigs.RAST.CDS.756

Subsystem: Pentose and glucuronate interconversions